Organism: Sorghum bicolor
Source: MapMan bin assignment (PLAZA 5.0)

Genes assigned to this bin (1):
- Sobic.005G139900

MapMan bin: Protein biosynthesis > organelle machinery > plastidial ribosome > small ribosomal subunit proteome > component psRPS7
Identifier: 17.7.2.2.7
Parent bin: Protein biosynthesis > organelle machinery > plastidial ribosome > small ribosomal subunit proteome
